Integrated stress response (ISR) signaling pathway - Corynebacterium amycolatum
KEGG pathway camc04156
Organism: Corynebacterium amycolatum (Prokaryotes > Bacteria > Actinomycetota > Corynebacterium)
The steps and any description are KEGG's general ones. This genome's genes are matched to them by orthology.
Class: Cellular Processes > Cell growth and death

[Genes]
I6I65_04275: tRNA-Ile [K14230]
I6I65_05085: tRNA-Met [K14230]
I6I65_09135: tRNA-Met [K14230]
dnaK (I6I65_06640): molecular chaperone DnaK [K04043]
groL (I6I65_09640): chaperonin GroEL [K04077; EC 5.6.1.7]
